Organism: Clostridium pasteurianum BC1. Proteins placed by automatic annotation (unreviewed entries).

Sub-pathway: UDP-N-acetyl-alpha-D-glucosamine from N-acetyl-alpha-D-glucosamine 1-phosphate
Step 1 of 1: UDP-N-acetylglucosamine diphosphorylase (EC 2.7.7.23); glucosamine-1-phosphate N-acetyltransferase (EC 2.3.1.157). Genes: glmU (Clopa_4593, R4KC64)
  N-acetyl-alpha-D-glucosamine 1-phosphate + UTP + H(+) = UDP-N-acetyl-alpha-D-glucosamine + diphosphate [RHEA:13509]
  alpha-D-glucosamine 1-phosphate + acetyl-CoA = N-acetyl-alpha-D-glucosamine 1-phosphate + CoA + H(+) [RHEA:13725]

Pathway: UDP-N-acetyl-alpha-D-glucosamine biosynthesis (nucleotide-sugar biosynthesis) in Clostridium pasteurianum BC1.
